UMP biosynthesis via salvage pathway in Cytophaga hutchinsonii ATCC 33406

Class: Pyrimidine metabolism. Proteins placed by automatic annotation (unreviewed entries).

Other members. Genes: udk (CHU_0115, A0A6N4SMC3)
